Organism: Pontibacter chinhatensis. Proteins placed by automatic annotation (unreviewed entries).

Member: beta-ketoacyl-[acyl-carrier-protein] synthase III (EC 2.3.1.180). Genes: fabH (SAMN05421739_101555, A0A1I2N147), fabH (SAMN05421739_11324, A0A1I2ZDB1)
  malonyl-[ACP] + acetyl-CoA + H(+) = 3-oxobutanoyl-[ACP] + CO2 + CoA [RHEA:12080]
Member: 3-oxoacyl-[acyl-carrier-protein] reductase (EC 1.1.1.100). Genes: SAMN05421739_1058 (A0A1I2WFY4)
  a (3R)-hydroxyacyl-[ACP] + NADP(+) = a 3-oxoacyl-[ACP] + NADPH + H(+) [RHEA:17397]
Member: beta-ketoacyl-[acyl-carrier-protein] synthase I (EC 2.3.1.41); beta-ketoacyl-[acyl-carrier-protein] synthase II (EC 2.3.1.179). Genes: SAMN05421739_1108 (A0A1I2YTY9)
  a fatty acyl-[ACP] + malonyl-[ACP] + H(+) = a 3-oxoacyl-[ACP] + holo-[ACP] + CO2 [RHEA:22836]
  (9Z)-hexadecenoyl-[ACP] + malonyl-[ACP] + H(+) = 3-oxo-(11Z)-octadecenoyl-[ACP] + holo-[ACP] + CO2 [RHEA:55040]
Other members. Genes: SAMN05421739_101411 (A0A1I2MN62), acpP (SAMN05421739_1109, A0A1I2YVF9)

Pathway: fatty acid biosynthesis (lipid metabolism) in Pontibacter chinhatensis.
